4 hydroxyphenylacetate catabolism in Sulfitobacter guttiformis KCTC 32187
Subsystem of EMBL GEMs Sulfitobacter guttiformis KCTC 32187, a genome-scale metabolic model of Sulfitobacter guttiformis KCTC 32187. It holds 7 reactions and 4 genes.
The model file names no subsystems; reactions are grouped by the subsystem or pathway that their identifiers have in BiGG, VMH, KEGG or MetaCyc, so a group may be only a fragment of its pathway.

1. 4 hydroxyphenylacetate 3 monooxygenase FADH2, EC 1.14.14.9
   Flavin adenine dinucleotide reduced + O2 + 4-Hydroxyphenylacetate -> Flavin adenine dinucleotide oxidized + H2O + 3-4-Dihydroxyphenylacetate  (cytosol)
   Genes: WP_025063471.1

2. 3 4 dihydroxyphenylacetate 2 3 dioxygenase, EC 1.13.11.15
   O2 + 3-4-Dihydroxyphenylacetate -> H+ + 2-Hydroxy-5-carboxymethylmuconate-Semialdehyde  (cytosol)

3. 5 carboxymethyl 2 hydroxymuconate delta isomerase, EC 5.3.3.10
   5-Carboxymethyl-2-hydroxymuconate -> 5-Carboxy-2-oxohept-3-enedioate  (cytosol)

4. 5 carboxy 2 oxohept 3 enedioate decarboxylation
   H+ + 5-Carboxy-2-oxohept-3-enedioate -> CO2 + 2-Hydroxyhepta-2-4-dienedioate  (cytosol)
   Genes: WP_015063220.1

5. 2hh24dd hydratase
   H2O + 2-Hydroxyhepta-2-4-dienedioate -> 4-Hydroxy-2-ketopimelate  (cytosol)

6. 4h2kpi Lyase, EC 4.1.2.52
   4-Hydroxy-2-ketopimelate -> Pyruvate + Succinic semialdehyde  (cytosol)
   Genes: WP_025064183.1

7. 4 hydroxyphenylacetate 3 monooxygenase nadh, EC 1.14.14.9
   H+ + Nicotinamide adenine dinucleotide - reduced + O2 + 4-Hydroxyphenylacetate -> H2O + Nicotinamide adenine dinucleotide + 3-4-Dihydroxyphenylacetate  (cytosol)
   Genes: WP_025061580.1 or WP_025063471.1

Genes: WP_025064183.1, WP_025063471.1, WP_025061580.1, WP_015063220.1